23S rRNA modification in Catellatospora IY07-71

Genome GCF_018326265.1 (Actinomycetota); 2 of 12 orthologous groups present.

- RlmN, 23S rRNA A2503 and tRNA A37 adenine C2-methylase RlmN (COG0820; EC 2.1.1.192): CS0771_RS11975 (WP_212841042.1, 375 aa)
  (1) adenosine(2503) in 23S rRNA + 2 reduced [2Fe-2S]-[ferredoxin] + 2 S-adenosyl-L-methionine = 2-methyladenosine(2503) in 23S rRNA + 5'-deoxyadenosine + L-methionine + 2 oxidized [2Fe-2S]-[ferredoxin] + S-adenosyl-L-homocysteine. (2) adenosine(37) in tRNA + 2 reduced [2Fe-2S]-[ferredoxin] + 2 S-adenosyl-L-methionine = 2-methyladenosine(37) in tRNA + 5'-deoxyadenosine + L-methionine + 2 oxidized [2Fe-2S]-[ferredoxin] + S-adenosyl-L-homocysteine
- RluA, 23S rRNA- or tRNA-specific pseudouridine synthase RluA (COG0564; EC 5.4.99.28;EC 5.4.99.29): CS0771_RS36455 (WP_212845211.1, 312 aa)
  uridine(32) in tRNA = pseudouridine(32) in tRNA; uridine(746) in 23S rRNA = pseudouridine(746) in 23S rRNA
Not found in this genome: RlmE (COG0293), RlmF (COG3129), RlmH (COG1576), RlmJ (COG2961), RlmK (COG1092), RlmL (COG0116), RlmM (COG2933), RlhA (COG0826), MrnC (COG1939), YhaM (COG3481)
